Cationic antimicrobial peptide (CAMP) resistance - Desulfoglaeba alkanexedens
KEGG pathway dax01503
Organism: Desulfoglaeba alkanexedens (Prokaryotes > Bacteria > Thermodesulfobacteriota > Desulfoglaeba)
Derived from the reference map by orthology, which does not show that the pathway is active here.
Class: Human Diseases > Drug resistance: antimicrobial

## Interactions and regulation (reference wiring, genes placed by orthology)
  Key: -> activation, -| inhibition, => induced expression, =| repressed expression, --- binding, -+- dissociation, ..> indirect effect, -/- lost interaction, ... state change.
  FDQ92_01010 [cpxR]/FDQ92_10545 [cpxR] => FDQ92_08160 [amiABC]; FDQ92_02075 [degP]
  FDQ92_07765 [acrA] --- FDQ92_06650 [acrB]
  the complex of FDQ92_07765 [acrA] + FDQ92_06650 [acrB] --- FDQ92_03545 [tolC]/FDQ92_07760 [tolC]/FDQ92_08765 [tolC]
  lpxA -> KDO2-lipid A

## Genes
  arnB (FDQ92_14870): UDP-4-amino-4-deoxy-L-arabinose aminotransferase [K07806; EC 2.6.1.87]
  FDQ92_14875: glycosyltransferase [K10012; EC 2.4.2.53]
  arnA (FDQ92_14880): bifunctional UDP-4-amino-4-deoxy-L-arabinose formyltransferase/UDP-glucuronic acid oxidase ArnA [K10011; EC 2.1.2.13, 1.1.1.305]
  FDQ92_14885: 4-deoxy-4-formamido-L-arabinose-phosphoundecaprenol deformylase [K13014; EC 3.5.1.-]
  FDQ92_14890: phospholipid carrier-dependent glycosyltransferase [K07264; EC 2.4.2.43]
  FDQ92_01010: response regulator [K07662]
  FDQ92_10545: response regulator [K07662]
  FDQ92_08160: AMIN domain-containing protein [K01448; EC 3.5.1.28]
  FDQ92_02075: DegQ family serine endoprotease [K04771; EC 3.4.21.107]
  FDQ92_07765: efflux RND transporter periplasmic adaptor subunit [K03585]
  FDQ92_06650: multidrug efflux RND transporter permease subunit [K18138]
  FDQ92_03545: TolC family outer membrane protein [K12340]
  FDQ92_07760: TolC family protein [K12340]
  FDQ92_08765: hypothetical protein [K12340]
  lpxA (FDQ92_13040): acyl-ACP--UDP-N-acetylglucosamine O-acyltransferase [K00677; EC 2.3.1.129]
